One subsystem of AGORA2 Enterococcus dispar ATCC 51266, a genome-scale metabolic model of Enterococcus dispar ATCC 51266, version 2.01: 3 reactions and 3 genes.

1. Cystathionine Gamma-Lyase, EC 4.4.1.1
   H2O + selenomethionine <-> 2-Oxobutanoate + Methaneselenol + Ammonium  (cytosol)
   Genes: 1139219.4.1195.peg

2. Se-Adenosylselenohomocysteine Hydrolase, EC 3.3.1.1
   H2O + Se-Adenosylselenohomocysteine -> Adenosine + Selenohomocysteine  (cytosol)
   Genes: g.29867.CDS.1179

3. Selanocystathionine Beta-Synthase, EC 4.2.1.22
   Selenohomocysteine + L-serine -> H2O + Selenocystathionine  (cytosol)
   Genes: g.29867.CDS.1902

Genes: 1139219.4.1195.peg, g.29867.CDS.1179, g.29867.CDS.1902

Subsystem: Selenoamino acid metabolism